Pyridoxine 5'-phosphate biosynthesis in Corynebacterium resistens DSM 45100

Class: Cofactor biosynthesis. Proteins placed by automatic annotation (unreviewed entries).

Sub-pathway: pyridoxine 5'-phosphate from D-erythrose 4-phosphate
Step 3 of 5: phosphoserine transaminase (EC 2.6.1.52). Genes: serC (CRES_0335, F8DXF3)
  O-phospho-L-serine + 2-oxoglutarate = 3-phosphooxypyruvate + L-glutamate [RHEA:14329]
  4-(phosphooxy)-L-threonine + 2-oxoglutarate = (R)-3-hydroxy-2-oxo-4-phosphooxybutanoate + L-glutamate [RHEA:16573]
